Menaquinone biosynthesis in Flavobacterium fluviale

Class: Quinol/quinone metabolism. Proteins placed by automatic annotation (unreviewed entries).

Sub-pathway: menaquinol from 1,4-dihydroxy-2-naphthoate
Step 1 of 2: 1,4-dihydroxy-2-naphthoate polyprenyltransferase (EC 2.5.1.74). Genes: menA (HYN86_15355, A0A344LVF7)
  an all-trans-polyprenyl diphosphate + 1,4-dihydroxy-2-naphthoate + H(+) = a 2-demethylmenaquinol + CO2 + diphosphate [RHEA:26478]
Step 2 of 2: demethylmenaquinone methyltransferase (EC 2.1.1.163). Genes: menG (HYN86_06800, A0A344LQY1)
  a 2-demethylmenaquinol + S-adenosyl-L-methionine = a menaquinol + S-adenosyl-L-homocysteine + H(+) [RHEA:42640]

Not placed at a step:
Member: 2-succinyl-5-enolpyruvyl-6-hydroxy-3-cyclohexene-1-carboxylic-acid synthase (EC 2.2.1.9). Genes: menD (HYN86_15375, A0A344LVG1)
  isochorismate + 2-oxoglutarate + H(+) = 5-enolpyruvoyl-6-hydroxy-2-succinyl-cyclohex-3-ene-1-carboxylate + CO2 [RHEA:25593]
Member: 1,4-dihydroxy-2-naphthoyl-CoA synthase (EC 4.1.3.36). Genes: menB (HYN86_15360, A0A344LVF8)
  2-succinylbenzoyl-CoA + H(+) = 1,4-dihydroxy-2-naphthoyl-CoA + H2O [RHEA:26562]
